A KEGG organism pathway
Organism: Candidatus Blochmanniella pennsylvanica (Prokaryotes > Bacteria > Enterobacteria > Blochmanniella)
The steps and any description are KEGG's general ones. This genome's genes are matched to them by orthology.

Reactions
  L-Aspartate => 4-Phospho-L-aspartate. ATP + L-Aspartate <=> ADP + 4-Phospho-L-aspartate (R00480, EC 2.7.2.4). Catalysed by bifunctional aspartokinase / homoserine dehydrogenase 1: thrA (BPEN_115).
  Sulfate => Adenylyl sulfate. ATP + Sulfate <=> Diphosphate + Adenylyl sulfate (R00529, EC 2.7.7.4). Catalysed by sulfate adenylyltransferase subunit 1: cysN (BPEN_168); sulfate adenylyltransferase subunit 2: cysD (BPEN_167).
  Pyruvate + L-Aspartate 4-semialdehyde => (2S,4S)-4-Hydroxy-2,3,4,5-tetrahydrodipicolinate. L-Aspartate 4-semialdehyde + Pyruvate <=> (2S,4S)-4-Hydroxy-2,3,4,5-tetrahydrodipicolinate + H2O (R10147, EC 4.3.3.7). Catalysed by 4-hydroxy-tetrahydrodipicolinate synthase: dapA (BPEN_536).
  (2S,4S)-4-Hydroxy-2,3,4,5-tetrahydrodipicolinate => 2,3,4,5-Tetrahydrodipicolinate. 2,3,4,5-Tetrahydrodipicolinate + NAD+ + H2O <=> (2S,4S)-4-Hydroxy-2,3,4,5-tetrahydrodipicolinate + NADH + H+ (R04198, EC 1.17.1.8). Catalysed by 4-hydroxy-tetrahydrodipicolinate reductase: dapB (BPEN_125).
  (2S,4S)-4-Hydroxy-2,3,4,5-tetrahydrodipicolinate => 2,3,4,5-Tetrahydrodipicolinate. 2,3,4,5-Tetrahydrodipicolinate + NADP+ + H2O <=> (2S,4S)-4-Hydroxy-2,3,4,5-tetrahydrodipicolinate + NADPH + H+ (R04199, EC 1.17.1.8). Catalysed by 4-hydroxy-tetrahydrodipicolinate reductase: dapB.

Other genes on the map
  asd (BPEN_594): aspartate-semialdehyde dehydrogenase [K00133; EC 1.2.1.11]

The pathway described above: Monobactam biosynthesis - Candidatus Blochmanniella pennsylvanica
KEGG pathway bpn00261
Class: Metabolism > Biosynthesis of other secondary metabolites
